Ubiquinone biosynthesis in Orientia tsutsugamushi str. Gilliam

Class: Cofactor biosynthesis. Proteins placed by automatic annotation (unreviewed entries).

Member: 4-hydroxybenzoate polyprenyltransferase (EC 2.5.1.39). Genes: ubiA (GILLIAM_00578, A0A0F3MC86)
  all-trans-octaprenyl diphosphate + 4-hydroxybenzoate = 4-hydroxy-3-(all-trans-octaprenyl)benzoate + diphosphate [RHEA:27782]
Member: 2-methoxy-6-polyprenyl-1,4-benzoquinol methylase (EC 2.1.1.201); demethylmenaquinone methyltransferase (EC 2.1.1.163). Genes: coq7 (GILLIAM_02197, A0A0F3MFX8)
  a 2-methoxy-6-(all-trans-polyprenyl)benzene-1,4-diol + S-adenosyl-L-methionine = a 5-methoxy-2-methyl-3-(all-trans-polyprenyl)benzene-1,4-diol + S-adenosyl-L-homocysteine + H(+) [RHEA:28286]
  a 2-demethylmenaquinol + S-adenosyl-L-methionine = a menaquinol + S-adenosyl-L-homocysteine + H(+) [RHEA:42640]
Member: 3-demethylubiquinol 3-O-methyltransferase (EC 2.1.1.64); 2-polyprenyl-6-hydroxyphenol methylase (EC 2.1.1.222). Genes: ubiG (GILLIAM_01440, A0A2U3R2A8)
  a 3-demethylubiquinol + S-adenosyl-L-methionine = a ubiquinol + S-adenosyl-L-homocysteine + H(+) [RHEA:44380]
  a 3-(all-trans-polyprenyl)benzene-1,2-diol + S-adenosyl-L-methionine = a 2-methoxy-6-(all-trans-polyprenyl)phenol + S-adenosyl-L-homocysteine + H(+) [RHEA:31411]
Other members. Genes: ubiH (GILLIAM_00273, A0A0F3MDR7), ubiB (GILLIAM_02198, A0A0F3MFV5)
